A KEGG organism pathway
Organism: Comamonas sediminis (Prokaryotes > Bacteria > Betaproteobacteria > Comamonas)
Derived from the reference map by orthology, which does not show that the pathway is active here.

Genes
  htpG (ACQYWY_18025): (GenBank) molecular chaperone HtpG [K04079]
  ACQYWY_22815: Hsp20/alpha crystallin family protein [K13993]

Name of this pathway: Protein processing in endoplasmic reticulum - Comamonas sediminis
KEGG pathway csen04141
Class: Genetic Information Processing > Folding, sorting and degradation
